Organism: Nonomuraea montanisoli. Proteins placed by automatic annotation (unreviewed entries).

Sub-pathway: L-glutamate from L-proline
Step 1 of 2: proline dehydrogenase (EC 1.5.5.2). Genes: HTZ77_19690 (A0A7Y6IB10), HTZ77_24110 (A0A7Y6M5C6)
  L-proline + a quinone = (S)-1-pyrroline-5-carboxylate + a quinol + H(+) [RHEA:23784]
Step 2 of 2: L-glutamate gamma-semialdehyde dehydrogenase (EC 1.2.1.88). Genes: pruA (HTZ77_24105, A0A7Y6IA56)
  L-glutamate 5-semialdehyde + NAD(+) + H2O = L-glutamate + NADH + 2 H(+) [RHEA:30235]

Pathway: L-proline degradation into L-glutamate (amino-acid degradation) in Nonomuraea montanisoli.
